Glycolysis in Nodularia spumigena UHCC 0039

Genome GCF_003054475.1 (Cyanobacteriota); 12 of 18 orthologous groups present.

- Glk, Glucokinase (COG0837; EC 2.7.1.2): BMF81_RS21980 (WP_006197230.1, 341 aa)
  D-glucose + ATP = D-glucose 6-phosphate + ADP + H(+)
- Pgi, Glucose-6-phosphate isomerase (COG0166; EC 5.3.1.9): BMF81_RS09710 (WP_107806239.1, 528 aa)
  alpha-D-glucose 6-phosphate = beta-D-fructose 6-phosphate
- PfkA, 6-phosphofructokinase, ATP- or PPi-dependent (COG0205; EC 2.7.1.11;EC 2.7.1.90): BMF81_RS21600 (WP_107806878.1, 359 aa)
  beta-D-fructose 6-phosphate + ATP = beta-D-fructose 1,6-bisphosphate + ADP + H(+); beta-D-fructose 6-phosphate + diphosphate = beta-D-fructose 1,6-bisphosphate + phosphate + H(+)
- RbsK, 6-phosphofructokinase, ribokinase family (COG0524; EC 2.7.1.11): BMF81_RS02730 (WP_107805864.1, 293 aa), BMF81_RS16765 (WP_006194684.1, 307 aa), BMF81_RS23635 (WP_107806970.1, 325 aa)
  beta-D-fructose 6-phosphate + ATP = beta-D-fructose 1,6-bisphosphate + ADP + H(+)
- Fba, Fructose bisphosphate aldolase, class II (COG0191; EC 4.1.2.13): BMF81_RS01670 (WP_017803772.1, 359 aa)
  beta-D-fructose 1,6-bisphosphate = D-glyceraldehyde 3-phosphate + dihydroxyacetone phosphate
- FbaB, Fructose bisphosphate aldolase, class IA (COG1830; EC 4.1.2.13): BMF81_RS20090 (WP_107806799.1, 360 aa)
  beta-D-fructose 1,6-bisphosphate = D-glyceraldehyde 3-phosphate + dihydroxyacetone phosphate
- TpiA, Triosephosphate isomerase (COG0149; EC 5.3.1.1): BMF81_RS15255 (WP_107807018.1, 241 aa)
  D-glyceraldehyde 3-phosphate = dihydroxyacetone phosphate
- GapA, Glyceraldehyde-3-phosphate dehydrogenase (COG0057; EC 1.2.1.12): BMF81_RS13175 (WP_006198799.1, 338 aa), BMF81_RS13375 (WP_006195143.1, 338 aa), BMF81_RS17780 (WP_006197155.1, 337 aa), BMF81_RS18315 (WP_006198008.1, 336 aa)
  D-glyceraldehyde 3-phosphate + phosphate + NAD(+) = (2R)-3-phospho-glyceroyl phosphate + NADH + H(+)
- Pgk, 3-phosphoglycerate kinase (COG0126; EC 2.7.2.3): BMF81_RS06950 (WP_017803962.1, 400 aa)
  (2R)-3-phosphoglycerate + ATP = (2R)-3-phospho-glyceroyl phosphate + ADP
- GpmI, Phosphoglycerate mutase, BPG-independent (COG0696; EC 5.4.2.12): BMF81_RS07815 (WP_006199010.1, 532 aa)
  (2R)-2-phosphoglycerate = (2R)-3-phosphoglycerate
- Eno, Enolase (COG0148; EC 4.2.1.11): BMF81_RS05325 (WP_006195826.1, 429 aa)
  (2R)-2-phosphoglycerate = phosphoenolpyruvate + H2O
- PykF, Pyruvate kinase (COG0469; EC 2.7.1.40): BMF81_RS16260 (WP_017803711.1, 589 aa)
  pyruvate + ATP = phosphoenolpyruvate + ADP + H(+)
Not found in this genome: Hxk (COG5026), OxdD (COG2140), Pfk2 (COG4809), Fba1 (COG3588), GpmA (COG0588), ApgM (COG3635)
